EMBL GEMs Pedobacter suwonensis DSM 18130: Carbohydrates and related molecules
Organism: Pedobacter suwonensis DSM 18130
6 reactions and 4 genes.
The model file names no subsystems; reactions are grouped by the subsystem or pathway that their identifiers have in BiGG, VMH, KEGG or MetaCyc, so a group may be only a fragment of its pathway.

1. Aldehyde dehydrogenase  propanal  NAD
   H2O + NAD+ + Propanal => 2 H+ + NADH + Propionate (n-C3:0)  (cytosol)
   Genes: WP_090983390.1

2. FORAMD, EC 3.5.1.49
   H2O + Formamide => Formate + Ammonium  (cytosol)

3. Gluconokinase, EC 2.7.1.12
   ATP + D Gluconate => 6-Phospho-D-gluconate + ADP + H+  (cytosol)

4. Alpha N arabinofuranosidase
   3 H2O + Alpha L Arabinan => 3 L-Arabinose  (extracellular space)
   Genes: WP_090987882.1

5. Maltodextrin glucosidase  dextrin
   2 H2O + Dextrin => 2 D-Glucose  (cytosol)
   Genes: WP_090986313.1

6. B phosphoglucomutase, EC 5.4.2.6
   Beta D glucose 6 phosphate <=> Beta D Glucose 1 phosphate  (cytosol)
   Genes: WP_090986485.1

Genes: WP_090983390.1, WP_090987882.1, WP_090986313.1, WP_090986485.1